# Phytohormone action > abscisic acid > perception and signalling > perception modulator (ABAR)

Organism: Quercus lobata
Source: MapMan bin assignment (PLAZA 5.0)

Genes assigned to this bin (1):
- QL07p000318

Identifier: 11.1.2.6
Parent bin: Phytohormone action > abscisic acid > perception and signalling
